MapMan bin: Protein homeostasis > ubiquitin-proteasome system > ubiquitin-fold protein conjugation > SUMO conjugation (sumoylation) > SUMO activating E1 heterodimer > small component SAE1
Species: Erigeron canadensis
Database: MapMan bin assignment (PLAZA 5.0)
Identifier: 19.2.2.2.2.1
Parent bin: Protein homeostasis > ubiquitin-proteasome system > ubiquitin-fold protein conjugation > SUMO conjugation (sumoylation) > SUMO activating E1 heterodimer

Genes assigned to this bin (1):
- ECA232G1789
